A KEGG organism pathway
Organism: Hirschia baltica (Prokaryotes > Bacteria > Alphaproteobacteria > Hirschia)
The steps and any description are KEGG's general ones. This genome's genes are matched to them by orthology.

## Reactions
* (2R)-3-Sulfolactate <=> 3-Sulfopyruvate. (2R)-3-Sulfolactate + NAD+ <=> 3-Sulfopyruvate + NADH + H+ (R07136, EC 1.1.1.37). Catalysed by malate dehydrogenase: Hbal_2253.

## Other genes on the map
* Hbal_2869: flavin reductase domain protein FMN-binding [K28637; EC 1.5.1.42]

Name of this pathway: Sulfoquinovose metabolism - Hirschia baltica
KEGG pathway hba00566
